Pathway: Biotin metabolism - Eremothecium gossypii
KEGG pathway ago00780
Organism: Eremothecium gossypii (Eukaryotes > Fungi > Ascomycetes > Saccharomycetes)
Derived from the reference map by orthology, which does not show that the pathway is active here.
Class: Metabolism > Metabolism of cofactors and vitamins

Biotin (vitamin H or vitamin B7) is the essential cofactor of biotin-dependent carboxylases, such as pyruvate carboxylase and acetyl-CoA carboxylase. Mammals cannot synthesize biotin, while in bacteria, fungi, and plants it is synthesized from pimelate thioester through different pathways. In E. coli and many organisms, pimelate thioester is derived from malonyl-ACP. The pathway starts with the methylation to malonyl-ACP methyl ester, followed by the fatty acid chain elongation cycle to form pimeloyl-ACP methyl ester, which is then demethylated to form pimeloyl-ACP. Pimeloyl-ACP is converted to biotin through the final four steps in the biotin bicyclic ring assembly, which are conserved among biotin-producing organisms. In B. subtilis, biotin is derived from pimeloyl-ACP formed by oxidative cleavage of long-chain acyl-ACPs. Some bacteria synthesize biotin from pimeloyl-CoA derived from pimelate. Biotin is covalently attached to biotin-dependent carboxylase by biotin protein ligase, also known as holocarboxylase synthase in mammals, to form an active holocarboxylase. After degradation of the biotinylated carboxylase into biocytin, it is further degraded by biotinidase to release free biotin, which is recycled in holocarboxylase synthesis. Biotin is catabolized by beta-oxidation of the valeric acid side chain or oxidation of sulfur in the heterocyclic ring.

## Reactions
* Malonyl-[acp] methyl ester => 3-Ketoglutaryl-[acp] methyl ester. Malonyl-[acp] methyl ester + Malonyl-[acyl-carrier protein] <=> 3-Ketoglutaryl-[acp] methyl ester + CO2 + Acyl-carrier protein (R10115, EC 2.3.1.179). Catalysed by 3-oxoacyl-[acyl-carrier-protein] synthase II: AGOS_ADL072C.
* 3-Ketoglutaryl-[acp] methyl ester => 3-Hydroxyglutaryl-[acp] methyl ester. 3-Ketoglutaryl-[acp] methyl ester + NADPH + H+ <=> 3-Hydroxyglutaryl-[acp] methyl ester + NADP+ (R10116, EC 1.1.1.100). Catalysed by 3-oxoacyl-[acyl-carrier protein] reductase: AGOS_ABR076C.
* Glutaryl-[acp] methyl ester => 3-Ketopimeloyl-[acp] methyl ester. Glutaryl-[acp] methyl ester + Malonyl-[acyl-carrier protein] <=> 3-Ketopimeloyl-[acp] methyl ester + CO2 + Acyl-carrier protein (R10119, EC 2.3.1.179). Catalysed by 3-oxoacyl-[acyl-carrier-protein] synthase II: AGOS_ADL072C.
* 3-Ketopimeloyl-[acp] methyl ester => 3-Hydroxypimeloyl-[acp] methyl ester. 3-Ketopimeloyl-[acp] methyl ester + NADPH + H+ <=> 3-Hydroxypimeloyl-[acp] methyl ester + NADP+ (R10120, EC 1.1.1.100). Catalysed by 3-oxoacyl-[acyl-carrier protein] reductase: AGOS_ABR076C.
* Biotin => Biotinyl-5'-AMP. ATP + Biotin <=> Diphosphate + Biotinyl-5'-AMP (R01074, EC 6.3.4.10, 6.3.4.11, 6.3.4.15, 6.3.4.9). Catalysed by biotin---protein ligase: AGOS_ADR085W.
* Biotinyl-5'-AMP => Holo-[carboxylase]. Biotinyl-5'-AMP + Apo-[carboxylase] <=> AMP + Holo-[carboxylase] (R05145, EC 6.3.4.10, 6.3.4.11, 6.3.4.15, 6.3.4.9). Catalysed by biotin---protein ligase: AGOS_ADR085W.
